Glyoxylate and dicarboxylate metabolism in bacterium OL-1 (metagenomic species pangenome msp_0662)
Subsystem of Gut microbiome atlas model msp_0662, a genome-scale metabolic model of bacterium OL-1 (metagenomic species pangenome msp_0662). It holds 10 reactions.
The model file names no subsystems; reactions are grouped by the subsystem or pathway that their identifiers have in BiGG, VMH, KEGG or MetaCyc, so a group may be only a fragment of its pathway.

1. 4-Hydroxy-2-oxoglutarate glyoxylate-lyase (rxn00328), EC 4.1.3.16, 4.1.1.3, 4.1.2.14
   4-Hydroxy-2-oxoglutarate -> Pyruvate + Glyoxalate  (cytosol)

2. Glycolate:NADP+ oxidoreductase (rxn00324), EC 1.1.1.79, 1.1.1.26
   NADPH + Glyoxalate + H+ -> NADP + Glycolate  (cytosol)

3. (S)-2-Hydroxy-acid:oxygen 2-oxidoreductase (rxn00333), EC 1.1.3.15
   O2 + Glycolate -> H2O2 + Glyoxalate  (cytosol)

4. Glycolate:NAD+ oxidoreductase (rxn00512), EC 1.1.1.26, 1.1.1.29
   NADH + Glyoxalate + H+ -> NAD + Glycolate  (cytosol)

5. Formate:NAD+ oxidoreductase (rxn00371), EC 1.2.1.2
   NAD + Formate -> NADH + CO2  (cytosol)

6. glycine synthase (rxn00908), EC 2.1.2.10
   NAD + Glycine + Tetrahydrofolate <-> NADH + CO2 + NH3 + 5-10-Methylenetetrahydrofolate  (cytosol)

7. 2-Phosphoglycolate phosphohydrolase (rxn00980), EC 3.1.3.18
   H2O + 2-Phosphoglycolate -> Phosphate + H+ + Glycolate  (cytosol)

8. Glycol:NAD+ oxidoreductase (rxn01305), EC 1.1.1.77
   NAD + 1,2-Ethanediol <-> NADH + H+ + Glycolaldehyde  (cytosol)

9. (R)-3-Hydroxybutanoyl-CoA:NADP+ oxidoreductase (rxn01453), EC 1.1.1.36
   NADPH + H+ + Acetoacetyl-CoA -> NADP + (R)-3-Hydroxybutanoyl-CoA  (cytosol)

10. L-Glutamate:ferredoxin oxidoreductase (transaminating) (rxn12822), EC 1.4.7.1
   2-Oxoglutarate + L-Glutamine + 2 H+ + 2 Reducedferredoxin -> 2 L-Glutamate + 2 Oxidizedferredoxin  (cytosol)